Mismatch repair - Francisella tularensis subsp. novicida U112
KEGG pathway ftn03430
Organism: Francisella tularensis subsp. novicida U112 (Prokaryotes > Bacteria > other Gammaproteobacteria > Francisella)
Genes are placed on KEGG's reference pathway by orthology. The organism may not use every step.
Class: Genetic Information Processing > Replication and repair

[Genes]
* mutS (FTN_1509): MutS, subunit of MutHLS complex, methyl-directed mismatch repair protein [K03555]
* mutL (FTN_0577): DNA mismatch repair enzyme with ATPase activity [K03572]
* FTN_0776: DNA and RNA helicases Superfamily I protein [K03657; EC 5.6.2.4]
* uvrD (FTN_1594): DNA helicase II [K03657; EC 5.6.2.4]
* sbcB (FTN_1177): exodeoxyribonuclease I [K01141; EC 3.1.11.1]
* xseA (FTN_1168): exodeoxyribonuclease VII large subunit [K03601; EC 3.1.11.6]
* FTN_1167: protein of unknown function [K03602; EC 3.1.11.6]
* recJ (FTN_0569): single-stranded-DNA-specific exonuclease [K07462; EC 3.1.-.-]
* ssb (FTN_0124): single-strand DNA binding protein [K03111]
* dnaE (FTN_0499): DNA polymerase III, alpha subunit [K02337; EC 2.7.7.7]
* dnaN (FTN_0002): DNA polymerase III, beta subunit [K02338; EC 2.7.7.7]
* dnaX (FTN_0166): DNA polymerase III, gamma/tau subunits [K02343; EC 2.7.7.7]
* holA (FTN_0173): DNA polymerase III, delta subunit [K02340; EC 2.7.7.7]
* holB (FTN_0551): DNA polymerase III, delta prime subunit [K02341; EC 2.7.7.7]
* dnaQ (FTN_0968): DNA polymerase III, epsilon subunit [K02342; EC 2.7.7.7]
* holC (FTN_0213): DNA polymerase III, chi subunit [K02339; EC 2.7.7.7]
* ligA (FTN_1350): DNA ligase [K01972; EC 6.5.1.2]
